MapMan bin: Protein homeostasis > proteolysis > metallopeptidase activities > aminopeptidase activities > M24-class methionyl aminopeptidase (MAP1)
Species: Lotus japonicus
Database: MapMan bin assignment (PLAZA 5.0)
Identifier: 19.4.5.6.1
Parent bin: Protein homeostasis > proteolysis > metallopeptidase activities > aminopeptidase activities

Genes assigned to this bin (3):
- Lj2g0016827
- Lj2g0027897
- Lj3g0013625
